Polypeptide chain elongation in Hyphopichia burtonii NRRL Y-1933

Class: Protein biosynthesis. Proteins placed by automatic annotation (unreviewed entries).

Member. Genes: HYPBUDRAFT_135658 (A0A1E4RNT0)
  ATP + H2O = ADP + phosphate + H(+) [RHEA:13065]
Other members. Genes: MEF1 (HYPBUDRAFT_237302, A0A1E4RT08)
